A KEGG organism pathway
Organism: Glaesserella sp. 15-184 (Prokaryotes > Bacteria > other Gammaproteobacteria > Glaesserella)
Projected from a reference pathway through KEGG orthologs, so not all of it need apply to this organism.
Only part of this genome's gene assignments is listed here.

Interactions and regulation (reference wiring, genes placed by orthology):
* beta-Lactam antibiotics inhibits CJD39_06105 [mrcA], mrdA, CJD39_06645 [ftsI] and CJD39_04210 [acrB].
* beta-Lactam antibiotics indirectly activates oppD.
* oppD indirectly activates CJD39_05675 [nagZ].

Genes:
* CJD39_05675: beta-N-acetylhexosaminidase [K01207; EC 3.2.1.52]
* CJD39_06645: cell division protein FtsI [K03587; EC 3.4.16.4]
* CJD39_06105: penicillin-binding protein [K05366; EC 2.4.99.28, 3.4.16.4]
* mrdA (CJD39_08120): penicillin-binding protein 2 [K05515; EC 3.4.16.4]
* oppD (CJD39_01470): oligopeptide transport system ATP-binding protein [K15583]
* CJD39_04210: transporter [K18138]

This pathway is beta-Lactam resistance - Glaesserella sp. 15-184.
KEGG pathway gle01501
Class: Human Diseases > Drug resistance: antimicrobial
